Organism: Salinisphaera hydrothermalis C41B8. Proteins placed by automatic annotation (unreviewed entries).

Sub-pathway: alpha-ribazole from 5,6-dimethylbenzimidazole
Step 1 of 2: nicotinate-nucleotide--dimethylbenzimidazole phosphoribosyltransferase (EC 2.4.2.21). Genes: cobT (C41B8_14835, A0A084IIB9)
  5,6-dimethylbenzimidazole + nicotinate beta-D-ribonucleotide = alpha-ribazole 5'-phosphate + nicotinate + H(+) [RHEA:11196]

Pathway: alpha-ribazole biosynthesis (nucleoside biosynthesis) in Salinisphaera hydrothermalis C41B8.
